Acetoin degradation in Saccharopolyspora erythraea NRRL 2338

Class: Ketone degradation. Proteins placed by automatic annotation (unreviewed entries).

Other members. Genes: acuC (SACE_1779, A4FAM0)
